Clusters of the STRING functional association network
Organism: Nocardia terpenica
Each line gives the genes, then the name.

KZM71757.1, KZM71758.1, KZM71378.1, KZM71379.1, KZM69746.1, KZM69751.1, KZM69595.1, KZM69709.1, KZM69714.1, KZM69267.1, KZM68100.1, KZM69404.1, KZM69405.1, KZM75852.1, KZM75666.1, KZM75672.1, KZM75694.1, KZM75872.1, KZM74750.1, KZM75150.1, KZM74964.1, KZM75190.1, KZM75012.1, KZM75200.1, KZM75013.1, KZM72610.1, KZM72611.1, KZM71201.1 -> DNA integration, and Tryptophan halogenase
KZM71757.1, KZM71758.1, KZM71378.1, KZM71379.1, KZM69746.1, KZM69751.1, KZM69595.1, KZM69709.1, KZM69267.1, KZM68100.1, KZM69404.1, KZM69405.1, KZM75852.1, KZM75666.1, KZM75672.1, KZM75694.1, KZM75872.1, KZM74750.1, KZM75150.1, KZM74964.1, KZM75190.1, KZM72610.1, KZM72611.1 -> DNA integration, and Tryptophan halogenase
KZM71757.1, KZM71758.1, KZM71378.1, KZM71379.1, KZM69746.1, KZM69751.1, KZM69595.1, KZM69709.1, KZM69267.1, KZM68100.1, KZM69404.1, KZM69405.1, KZM75694.1, KZM75872.1, KZM74964.1, KZM75190.1, KZM72610.1, KZM72611.1 -> DNA integration, and Transposition, DNA-mediated
KZM71757.1, KZM71758.1, KZM71378.1, KZM71379.1, KZM69746.1, KZM69751.1, KZM69267.1, KZM68100.1, KZM69404.1, KZM69405.1, KZM72610.1, KZM72611.1 -> Mostly uncharacterized, incl. Winged helix-turn helix domain, and Tc1-like transposase, DDE domain
KZM71757.1, KZM71758.1, KZM71378.1, KZM71379.1, KZM69404.1, KZM69405.1 -> Mixed, incl. Winged helix-turn helix domain, and Tc1-like transposase, DDE domain
